brassinosteroids inactivation

Organism: Beta vulgaris subsp. vulgaris
Source: SugarbeetCyc enzyme list, placed on PMN pathways by enzyme name (computationally predicted pathway/genome database)

Reactions in order:
1. castasterone + 3'-phosphoadenylyl-sulfate => a castasterone-sulfate + adenosine 3',5'-bisphosphate (EC 2.8.2; RXN-10876)
   no enzyme is linked to this step in the database
2. brassinolide + 3'-phosphoadenylyl-sulfate => a brassinolide sulfate + adenosine 3',5'-bisphosphate (EC 2.8.2; RXN-10875)
   no enzyme is linked to this step in the database
3. brassinolide + UDP-α-D-glucose => brassinolide-23-O-glucoside + UDP + H+ (EC 2.4.1; RXNQT-4397)
   no enzyme is linked to this step in the database
4. castasterone + UDP-α-D-glucose => castasterone-23-O-glucoside + UDP + H+ (EC 2.4.1; RXNQT-4398)
   no enzyme is linked to this step in the database
5. brassinolide + dioxygen + a reduced two electron carrier => 26-hydroxybrassinolide + H2O + an oxidized electron carrier (RXN-11541)
   enzyme: brassinolide C-26 hydroxylase, encoded by BV8_195210_QMZT, BV9_220010_KDTT, BV_010530_CEIG, BV2_042310_QCHU
6. castasterone + dioxygen + a reduced two electron carrier => 26-hydroxycastasterone + H2O + an oxidized electron carrier (EC 1.14.14; RXN-11540)
   enzyme: castasterone C-26 hydroxylase, encoded by BV8_195210_QMZT, BV9_220010_KDTT, BV_010530_CEIG, BV2_042310_QCHU

Genes (4): BV8_195210_QMZT, BV9_220010_KDTT, BV_010530_CEIG, BV2_042310_QCHU

Identifier: PWY-6546
Pathway class: Metabolite Inactivation; Metabolic Clusters; Plant Hormone Degradation
Linked pathways: brassinolide -> brassinosteroid biosynthesis II -> brassinosteroid biosynthesis I; castasterone -> brassinosteroid biosynthesis II -> brassinosteroid biosynthesis I
Evidence in the reference record: experimental
References: PMID 14605216, 16214889

Summary (from the reference record of this pathway):
Brassinosteroids (BR) are growth-promoting plant hormones. Brassinolide is the most active BR, whereas 26-hydroxybrassinolide is an inactive hormone [PMID 14605216]. Two CYP450s have been identified in Arabidopsis to inactivate BR, however via different biochemical mechanisms. CYP734A1 (previously called CYP72B1) was shown, biochemically and genetically, to be a C-26 hydroxylase that inactivates BR by converting brassinolide and castasteron to 26-hydroxybrassinolide and 26-hydroxycastasterone, respectively [PMID 14605216]. CYP72C1 is a homolog of CYP734A1. Although metabolite analysis of CYP72C1 over-expression mutant indicated that brassinolide, castasterone, 6-deoxocastasterone, 3-dehydro-6-deoxoteasterone, 6-deoxotyphasterol and typhasterol are all potential substrates of CYP72C1, no corresponding C-26 hydroxylation products was found [PMID 15773851]. The mode of action for CYP72C1 is unclear. In addition to 26-hydroxylation, BR may be inactivated by 23-O-glucosulation. Over-expression of the Arabidopsis UDP-glucosyltransferase UGT73C5 in Arabidopsis plants led to BR-deficient phenotypes. Feeding the UGT73C5-overexpressing plants with castasterone (CS) and brassinolide (BL) caused a two orders of magnitude increase of 23-O-glucosides of CS and BL. The results suggested a role of glucosylation by UGT73C5 in BR homeostasis [PMID 16214889]. A brassinosteroid sulfotransferase activity was also found in Arabidopsis which indicating another possible route of BR-inactivation [PMID 17039368].
